Organism: Streptomyces coelicolor A3(2). Proteins placed by automatic annotation (unreviewed entries).

Member: trehalose-phosphatase (EC 3.1.3.12). Genes: SCO4288 (Q9KXV3)
  alpha,alpha-trehalose 6-phosphate + H2O = alpha,alpha-trehalose + phosphate [RHEA:23420]
Other members. Genes: SCO6078 (Q9ADI5)

Pathway: trehalose biosynthesis (glycan biosynthesis) in Streptomyces coelicolor A3(2).
